Amino sugar and nucleotide sugar metabolism in Paenibacillus ottowii
Subsystem of 2315729.3 (emmamglass/ProbioticsAndWomensHealth), a genome-scale metabolic model of Paenibacillus ottowii. It holds 18 reactions and 33 genes.
The model file names no subsystems; reactions are grouped by the subsystem or pathway that their identifiers have in BiGG, VMH, KEGG or MetaCyc, so a group may be only a fragment of its pathway.
The model names genes by KEGG entries, such as smb:smi_1537. These are probably homologs, not this organism's own genes.

reaction | equation | compartment | EC | gene rule | PMID
rxn15005_c: chitobiose N-acetylglucosaminohydrolase | Chitobiose + H2O <-> 2 N-Acetyl-beta-D-glucosamine | cytosol | 3.2.1.52 | smb:smi_1537 or abra:BN85314460 or sru:SRU_0372 or add:HUW48_15270 or cprv:CYPRO_2013 or aaxa:NCTC10138_00181 | -
rxn15535_c: Protein-N(pai)-phosphohistidine:sugar N(pai)-phosphotransferase | N-Acetyl-beta-D-glucosamine + Protein N-pros-phosphohistidine <-> N-Acetyl-D-glucosamine 6-phosphate + Protein histidine | cytosol | 2.7.1.69 | ppm:PPSC2_19565 or cgx:SB89_12760 | -
rxn01506_c: N-Acetyl-D-glucosamine 6-phosphate 2-epimerase | N-Acetyl-D-glucosamine 6-phosphate <-> N-Acetylmannosamine 6-phosphate | cytosol | 5.1.3.9 | ppm:PPSC2_01925 | -
rxn01484_c: N-Acetyl-D-glucosamine-6-phosphate amidohydrolase | H2O + N-Acetyl-D-glucosamine 6-phosphate <-> Acetate + D-Glucosamine phosphate | cytosol | 3.5.1.25 | prv:G7070_08795 or ppq:PPSQR21_040300 | -
rxn32450_c: Phosphoglucosamine Mutase | D-Glucosamine phosphate <-> D-Glucosamine1-phosphate | cytosol | 5.4.2.10 | ppm:PPSC2_22120 | -
rxn30020_c: Glucosamine-1-Phosphate N-Acetyltransferase | Acetyl-CoA + D-Glucosamine1-phosphate -> CoA + H+ + N-Acetyl-D-glucosamine1-phosphate | cytosol | 2.3.1.157 | ppq:PPSQR21_000370 | -
rxn30068_c: Udp-N-Acetylglucosamine Diphosphorylase | N-Acetyl-D-glucosamine1-phosphate + UTP <-> PPi + UDP-N-acetylglucosamine | cytosol | 2.7.7.23 | ppq:PPSQR21_000370 | -
rxn00461_c: Phosphoenolpyruvate:Udp-N-Acetyl-D-Glucosamine 1-Carboxyvinyl-Transferase | UDP-N-acetylglucosamine + Phosphoenolpyruvate -> UDP-N-acetylglucosamine enolpyruvate + Phosphate | cytosol | 2.5.1.7 | ppm:PPSC2_16595 or ppoy:RE92_14030 or nbe:Back2_03000 or day:FV141_05865 or nsn:EXE58_17550 or scb:SCAB_21131 or mgg:MPLG2_1034 or ppq:PPSQR21_001370 | -
rxn02285_c: UDP-N-acetylmuramate:NADP+ oxidoreductase | UDP-MurNAc + NADP <-> NADPH + H+ + UDP-N-acetylglucosamine enolpyruvate | cytosol | 1.1.1.158, 1.3.1.98 | ppm:PPSC2_16600 | -
rxn02284_c: UDP-N-acetylmuramate:NADP+ oxidoreductase | UDP-MurNAc + NAD <-> NADH + H+ + UDP-N-acetylglucosamine enolpyruvate | cytosol | 1.1.1.158, 1.3.1.98 | ppm:PPSC2_16600 | -
rxn16543_c: Udp-N-Acetylglucosamine Hydro-Lyase (Inverting; Udp-2-Acetamido-2,6-Dideoxy-Beta-L-Arabino-Hexos-4-Ulose-Forming) | UDP-N-acetylglucosamine -> UDP-2-acetamido-2,6-dideoxy-beta-L-arabino-4-hexulose + H2O | cytosol | 4.2.1.115 | ppq:PPSQR21_040670 or bgy:BGLY_4503 | -
rxn00297_c: UDP-N-acetyl-D-glucosamine 2-epimerase | UDP-N-acetylglucosamine <-> UDP-N-acetyl-D-mannosamine | cytosol | 5.1.3.14 | ppq:PPSQR21_047120 or ppoy:RE92_17060 | -
rxn00298_c: UDP-N-acetyl-D-glucosamine:NAD+ 6-oxidoreductase | H2O + 2 NAD + UDP-N-acetylglucosamine <-> UDP-N-acetyl-D-glucosaminouronate + 2 NADH + 3 H+ | cytosol | 1.1.1.136 | ppm:PPSC2_19825 | -
rxn33205_c: Glucosamine-Phosphate N-Acetyltransferase | Acetyl-CoA + D-Glucosamine phosphate -> CoA + N-Acetyl-D-glucosamine 6-phosphate + H+ | cytosol | 2.3.1.4 | ndv:NDEV_0533 or nbv:T478_0464 | -
rxn15061_c: D-Glucosamine-6-Phosphate Aminohydrolase (Ketol Isomerizing) | H2O + D-Glucosamine phosphate <-> NH3 + 6-O-phosphonato-beta-D-fructofuranose | cytosol | 3.5.99.6 | ppq:PPSQR21_040290 | -
rxn15746_c: Protein-N(pai)-phosphohistidine:sugar N(pai)-phosphotransferase | N-Acetylmuramate + Protein N-pros-phosphohistidine <-> 2-acetamido-3-O-[(1R)-1-carboxylatoethyl]-2-deoxy-6-O-phosphonato-beta-D-glucopyranose + Protein histidine | cytosol | 2.7.1.69 | ppq:PPSQR21_001120 | -
rxn07474_c: rxn07474 | UDP-L-Ara4O + L-Glutamate <-> UDP-L-Ara4N + 2-Oxoglutarate | cytosol | 2.6.1.87, 2.6.1.92 | arg:QT11_C0001G0506 | -
rxn07476_c: Udp-4-Deoxy-4-Formamido-L-Arabinose:Undecaprenyl-Phosphate 4-Deoxy-4-Formamido-L-Arabinosyltransferase | UDP-L-Ara4FN + H+ + Undecaprenylphosphate <-> Undecaprenyl phosphate alpha-L-Ara4FN + UDP | cytosol | 2.4.2.-, 2.7.8.30 | sniv:SFSGTM_08840 | -